One subsystem of 2652276.4 (emmamglass/ProbioticsAndWomensHealth), a genome-scale metabolic model of Holdemanella porci: 7 reactions and 7 genes.
The model file names no subsystems; reactions are grouped by the subsystem or pathway that their identifiers have in BiGG, VMH, KEGG or MetaCyc, so a group may be only a fragment of its pathway.
Identifiers like fro:AALO17_07520 are KEGG genes, often of other species, which seem to stand in for this genome's matching genes.

- D-fructose-6-phosphate + ATP <-> ADP + D-fructose-1,6-bisphosphate + H+ in the cytosol. Phosphofructokinase (EC 2.7.1.11), encoded by fro:AALO17_07520.
- Glycerone-phosphate + Glyceraldehyde3-phosphate <-> D-fructose-1,6-bisphosphate in the cytosol. Fructose-Bisphosphate Aldolase, Putative (EC 4.1.2.13), encoded by aarg:Aargi30884_23850.
- Formylmethanofuran + H2O <-> Formate + Methanofuran in the cytosol. rxn07849 (EC 1.2.99.5), encoded by dba:Dbac_1566.
- NADP + Formate -> NADPH + CO2 in the cytosol. Formate dehydrogenase (NADP+) (EC 1.17.1.10, 1.2.1.43), encoded by dov:DSCO28_53000.
- Methanamine + L-Glutamate <-> N-Methyl-L-glutamate + NH3 in the cytosol. Methylamine:L-glutamate N-methyltransferase (EC 2.1.1.21), encoded by tar:TALC_01433.
- 7,8-didemethyl-8-hydroxy-5-deazariboflavin + lactyl-(2)-diphospho-(5')-guanosine -> 10-[(2S,3S,4R)-5-{[(1S)-1-carboxylatoethyl phosphonato]oxy}-2,3,4-trihydroxypentyl]-8-hydroxy- 2,4-dioxo-2H,3H,4H,10H-pyrimido[4,5-b]quinolin-3-ide + GMP + H+ in the cytosol. (2S)-Lactyl-2-Diphospho-5'-Guanosine:7,8-Didemethyl-8-Hydroxy-5-Deazariboflavin Lactylphosphotransferase (EC 2.7.8.28), encoded by metf:CFE53_04155.
- CO2 + 3 H+ + Reducedferredoxin <-> H2O + CO + Oxidizedferredoxin in the cytosol. carbon-monoxide,water:ferredoxin oxidoreductase (EC 1.2.7.4), encoded by meb:Abm4_1437.

Subsystem: Methane metabolism